L-leucine biosynthesis in Pontibacter ramchanderi

Class: Amino-acid biosynthesis. Proteins placed by automatic annotation (unreviewed entries).

Sub-pathway: L-leucine from 3-methyl-2-oxobutanoate
Step 2 of 4: 3-isopropylmalate dehydratase (EC 4.2.1.33). Genes: leuC (BD749_2736, A0A2N3U836), leuD (BD749_2735, A0A2N3U862)
  (2R,3S)-3-isopropylmalate = (2S)-2-isopropylmalate [RHEA:32287]
Step 3 of 4: 3-isopropylmalate dehydrogenase (EC 1.1.1.85). Genes: leuB (BD749_2734, A0A2N3U849)
  (2R,3S)-3-isopropylmalate + NAD(+) = 4-methyl-2-oxopentanoate + CO2 + NADH [RHEA:32271]
Step 4 of 4: branched-chain-amino-acid transaminase (EC 2.6.1.42). Genes: ilvE (BD749_2733, A0A2N3U827)
  L-isoleucine + 2-oxoglutarate = (S)-3-methyl-2-oxopentanoate + L-glutamate [RHEA:24801]
  L-valine + 2-oxoglutarate = 3-methyl-2-oxobutanoate + L-glutamate [RHEA:24813]
  L-leucine + 2-oxoglutarate = 4-methyl-2-oxopentanoate + L-glutamate [RHEA:18321]
Step 4 of 4: branched-chain-amino-acid transaminase (EC 2.6.1.42). Genes: BD749_1612 (A0A2N3UAS8)
  L-valine + 2-oxoglutarate = 3-methyl-2-oxobutanoate + L-glutamate [RHEA:24813]
  L-leucine + 2-oxoglutarate = 4-methyl-2-oxopentanoate + L-glutamate [RHEA:18321]
  L-isoleucine + 2-oxoglutarate = (S)-3-methyl-2-oxopentanoate + L-glutamate [RHEA:24801]
